# K4ASL8
Organism: Solanum lycopersicum

Ligands in cell-cell communication lists:
SlMMP1: listed by PlantPhoneDB; from orthologs
SlMMP2: listed by PlantPhoneDB; from orthologs